Organism: Thermogutta terrifontis R1, genome GCF_002277955.1 (Planctomycetota); 31 of 33 orthologous groups of one pathway present.

- RplA, Ribosomal protein L1 (COG0081): THTE_RS13820 (WP_095415977.1, 226 aa)
- RplB, Ribosomal protein L2 (COG0090): THTE_RS05195 (WP_095414436.1, 285 aa)
- RplC, Ribosomal protein L3 (COG0087): THTE_RS05180 (WP_207651785.1, 229 aa)
- RplD, Ribosomal protein L4 (COG0088): THTE_RS05185 (WP_095414434.1, 212 aa)
- RplE, Ribosomal protein L5 (COG0094): THTE_RS05240 (WP_095414445.1, 181 aa)
- RplF, Ribosomal protein L6P/L9E (COG0097): THTE_RS05255 (WP_095414448.1, 181 aa)
- RplI, Ribosomal protein L9 (COG0359): THTE_RS15905 (WP_095416361.1, 182 aa)
- RplJ, Ribosomal protein L10 (COG0244): THTE_RS13825 (WP_095415978.1, 188 aa)
- RplK, Ribosomal protein L11 (COG0080): THTE_RS13815 (WP_095415976.1, 141 aa)
- RplL, Ribosomal protein L7/L12 (COG0222): THTE_RS13830 (WP_095415979.1, 140 aa)
- RplM, Ribosomal protein L13 (COG0102): THTE_RS09555 (WP_207651840.1, 156 aa)
- RplN, Ribosomal protein L14 (COG0093): THTE_RS05230 (WP_095414443.1, 122 aa)
- RplO, Ribosomal protein L15 (COG0200): THTE_RS05270 (WP_095414451.1, 166 aa)
- RplP, Ribosomal protein L16/L10AE (COG0197): THTE_RS05215 (WP_095414440.1, 138 aa)
- RplQ, Ribosomal protein L17 (COG0203): THTE_RS05315 (WP_095414460.1, 225 aa)
- RplR, Ribosomal protein L18 (COG0256): THTE_RS05260 (WP_095414449.1, 165 aa)
- RplS, Ribosomal protein L19 (COG0335): THTE_RS00680 (WP_095413618.1, 145 aa)
- RplT, Ribosomal protein L20 (COG0292): THTE_RS11285 (WP_095415536.1, 124 aa)
- RplU, Ribosomal protein L21 (COG0261): THTE_RS02390 (WP_095413936.1, 147 aa)
- RplV, Ribosomal protein L22 (COG0091): THTE_RS05205 (WP_095414438.1, 120 aa)
- RplW, Ribosomal protein L23 (COG0089): THTE_RS05190 (WP_095414435.1, 104 aa)
- RplX, Ribosomal protein L24 (COG0198): THTE_RS05235 (WP_095414444.1, 116 aa)
- RplY, Ribosomal protein L25 (general stress protein Ctc) (COG1825): THTE_RS15925 (WP_095416365.1, 212 aa)
- RpmA, Ribosomal protein L27 (COG0211): THTE_RS14210 (WP_095416047.1, 83 aa)
- RpmB, Ribosomal protein L28 (COG0227): THTE_RS17480 (WP_095416652.1, 111 aa)
- RpmC, Ribosomal protein L29 (COG0255): THTE_RS05220 (WP_095414441.1, 70 aa)
- RpmE, Ribosomal protein L31 (COG0254): THTE_RS04715 (WP_095414350.1, 74 aa)
- RpmF, Ribosomal protein L32 (COG0333): THTE_RS10095 (WP_095415324.1, 74 aa)
- RpmG, Ribosomal protein L33 (COG0267): THTE_RS01170 (WP_095413708.1, 56 aa)
- RpmI, Ribosomal protein L35 (COG0291): THTE_RS11280 (WP_095415535.1, 64 aa)
- RpmJ, Ribosomal protein L36 (COG0257): THTE_RS05290 (WP_095414455.1, 37 aa)
Not found in this genome: RpmD (COG1841), RpmH (COG0230)

Pathway or system: Ribosome 50S subunit.
